Organism: Schrenkiella parvula
Source: MapMan bin assignment (PLAZA 5.0)

Genes assigned to this bin (1):
- Sp4g21360

MapMan bin: Protein modification > acetylation > N-terminal acetylase (NAA70)
Identifier: 18.2.6
Parent bin: Protein modification > acetylation
